Arginine and proline metabolism - Bacillus sonorensis
KEGG pathway bson00330
Organism: Bacillus sonorensis (Prokaryotes > Bacteria > Bacilli > Bacillus)
The steps and any description are KEGG's general ones. This genome's genes are matched to them by orthology.
Class: Metabolism > Amino acid metabolism

## Polyamine biosynthesis, arginine => agmatine => putrescine => spermidine (module M00133, complete in this genome)
1. L-Arginine => Agmatine. L-Arginine <=> Agmatine + CO2 (R00566, EC 4.1.1.19). Catalysed by arginine decarboxylase: speA (S101395_03270).
2. Agmatine => Putrescine. Agmatine + H2O <=> Putrescine + Urea (R01157, EC 3.5.3.11). Catalysed by agmatinase: speB (S101395_00414).
3. New starting compound: S-Adenosyl-L-methionine => S-Adenosylmethioninamine. S-Adenosyl-L-methionine + H+ <=> S-Adenosylmethioninamine + CO2 (R00178, EC 4.1.1.50). Catalysed by S-adenosylmethionine decarboxylase: speD (S101395_01446).
4. S-Adenosylmethioninamine + Putrescine => Spermidine. S-Adenosylmethioninamine + Putrescine <=> 5'-Methylthioadenosine + Spermidine (R01920, EC 2.5.1.16). Catalysed by spermidine synthase: speE (S101395_00413).

## Proline metabolism (module M00972, complete in this genome)
1. L-Ornithine <=> L-Glutamate 5-semialdehyde. L-Ornithine + 2-Oxoglutarate <=> L-Glutamate 5-semialdehyde + L-Glutamate (R00667, EC 2.6.1.13). Catalysed by ornithine--oxo-acid transaminase: rocD (S101395_04609).
2. L-Glutamate 5-semialdehyde <=> (S)-1-Pyrroline-5-carboxylate. L-Glutamate 5-semialdehyde <=> (S)-1-Pyrroline-5-carboxylate + H2O (R03314). Non-enzymatic.
3. (S)-1-Pyrroline-5-carboxylate <=> L-Proline. L-Proline + NAD+ <=> (S)-1-Pyrroline-5-carboxylate + NADH + H+ (R01248, EC 1.5.1.2). Catalysed by pyrroline-5-carboxylate reductase: proC (S101395_02051), S101395_02487, S101395_03461. Alternatively: L-Proline + NADP+ <=> (S)-1-Pyrroline-5-carboxylate + NADPH + H+ (R01251, EC 1.5.1.2). Catalysed by pyrroline-5-carboxylate reductase: proC, S101395_02487, S101395_03461.
4. L-Proline => (S)-1-Pyrroline-5-carboxylate. L-Proline + Quinone <=> (S)-1-Pyrroline-5-carboxylate + Hydroquinone (R01253, EC 1.5.5.2). Catalysed by proline dehydrogenase: S101395_04665.

## Proline biosynthesis, glutamate => proline (module M00015, complete in this genome)
1. L-Glutamate => L-Glutamyl 5-phosphate. ATP + L-Glutamate <=> ADP + L-Glutamyl 5-phosphate (R00239, EC 2.7.2.11). Catalysed by glutamate 5-kinase: proB (S101395_02488), S101395_03443.
2. L-Glutamyl 5-phosphate => L-Glutamate 5-semialdehyde. L-Glutamate 5-semialdehyde + Orthophosphate + NADP+ <=> L-Glutamyl 5-phosphate + NADPH + H+ (R03313, EC 1.2.1.41). Catalysed by glutamate-5-semialdehyde dehydrogenase: proA (S101395_02489), S101395_03442.
3. L-Glutamate 5-semialdehyde <=> (S)-1-Pyrroline-5-carboxylate. L-Glutamate 5-semialdehyde <=> (S)-1-Pyrroline-5-carboxylate + H2O (R03314). Non-enzymatic.
4. (S)-1-Pyrroline-5-carboxylate <=> L-Proline. Reaction R01251 (proC, S101395_02487, S101395_03461), as in step 3 of module M00972.

## Further reactions
* N4-Acetylaminobutanal => 4-Acetamidobutanoate. N4-Acetylaminobutanal + NAD+ + H2O <=> 4-Acetamidobutanoate + NADH + H+ (R05050, EC 1.2.1.3). Catalysed by aldehyde dehydrogenase (NAD+): S101395_02360.
* L-Glutamate 5-semialdehyde => L-Glutamate. L-Glutamate 5-semialdehyde + NADP+ + H2O <=> L-Glutamate + NADPH + H+ (R13148, EC 1.2.1.88). Catalysed by 1-pyrroline-5-carboxylate dehydrogenase: S101395_04664.
* L-Arginine => L-Ornithine. L-Arginine + H2O <=> L-Ornithine + Urea (R00551, EC 3.5.3.1). Catalysed by arginase: rocF (S101395_04423), S101395_04607, S101395_04866.
* N(omega)-Hydroxyarginine => Nitric oxide. 2 N(omega)-Hydroxyarginine + Reduced flavodoxin + 2 Oxygen <=> 2 L-Citrulline + 2 Nitric oxide + Oxidized flavodoxin + 2 H2O (R11713, EC 1.14.14.47). Catalysed by nitric-oxide synthase, bacterial: S101395_00981.
* 4-Guanidinobutanamide => 4-Guanidinobutanoate. 4-Guanidinobutanamide + H2O <=> 4-Guanidinobutanoate + Ammonia (R03180, EC 3.5.1.4). Catalysed by amidase: nylA (S101395_04709).
* L-Arginine => N(omega)-Hydroxyarginine. 2 L-Arginine + 2 Reduced flavodoxin + 2 Oxygen <=> 2 N(omega)-Hydroxyarginine + 2 Oxidized flavodoxin + 2 H2O (R11712, EC 1.14.14.47). Catalysed by nitric-oxide synthase, bacterial: S101395_00981.
* 4-Aminobutyraldehyde => 4-Aminobutanoate. 4-Aminobutyraldehyde + NADP+ + H2O <=> 4-Aminobutanoate + NADPH + H+ (R01986, EC 1.2.1.3). Catalysed by aldehyde dehydrogenase (NAD+): S101395_02360.
* 4-Aminobutyraldehyde => 4-Aminobutanoate. 4-Aminobutyraldehyde + NAD+ + H2O <=> 4-Aminobutanoate + NADH + H+ (R02549, EC 1.2.1.3). Catalysed by aldehyde dehydrogenase (NAD+): S101395_02360.
* Putrescine => N-Acetylputrescine. Acetyl-CoA + Putrescine <=> CoA + N-Acetylputrescine (R01154, EC 2.3.1.57). Catalysed by diamine N-acetyltransferase: S101395_02358, speG (S101395_02633).
* N-Methylhydantoin <=> N-Carbamoylsarcosine. ATP + N-Methylhydantoin + 2 H2O <=> ADP + Orthophosphate + N-Carbamoylsarcosine (R03187, EC 3.5.2.14). Catalysed by N-methylhydantoinase A: hyuA (S101395_04640); N-methylhydantoinase B: S101395_04639.
* L-Glutamate 5-semialdehyde => L-Glutamate. L-Glutamate 5-semialdehyde + NAD+ + H2O <=> L-Glutamate + NADH + H+ (R00245, EC 1.2.1.88). Catalysed by 1-pyrroline-5-carboxylate dehydrogenase: S101395_04664.
* (S)-1-Pyrroline-5-carboxylate => L-Glutamate. (S)-1-Pyrroline-5-carboxylate + NAD+ + 2 H2O <=> L-Glutamate + NADH + H+ (R00707, EC 1.2.1.88). Catalysed by 1-pyrroline-5-carboxylate dehydrogenase: S101395_04664.
* L-1-Pyrroline-3-hydroxy-5-carboxylate => Hydroxyproline. Hydroxyproline + NAD+ <=> L-1-Pyrroline-3-hydroxy-5-carboxylate + NADH + H+ (R03291, EC 1.5.1.2). Catalysed by pyrroline-5-carboxylate reductase: proC, S101395_02487, S101395_03461.
* L-1-Pyrroline-3-hydroxy-5-carboxylate => Hydroxyproline. Hydroxyproline + NADP+ <=> L-1-Pyrroline-3-hydroxy-5-carboxylate + NADPH + H+ (R03293, EC 1.5.1.2). Catalysed by pyrroline-5-carboxylate reductase: proC, S101395_02487, S101395_03461.
* L-4-Hydroxyglutamate semialdehyde => L-erythro-4-Hydroxyglutamate. L-erythro-4-Hydroxyglutamate + NADH + H+ <=> L-4-Hydroxyglutamate semialdehyde + NAD+ + H2O (R05051, EC 1.2.1.88). Catalysed by 1-pyrroline-5-carboxylate dehydrogenase: S101395_04664.
* L-erythro-4-Hydroxyglutamate => (4R)-4-Hydroxy-2-oxoglutarate. L-erythro-4-Hydroxyglutamate + 2-Oxoglutarate <=> (4R)-4-Hydroxy-2-oxoglutarate + L-Glutamate (R05052, EC 2.6.1.1). Catalysed by aspartate aminotransferase: aspB (S101395_02232).
* L-erythro-4-Hydroxyglutamate => (4R)-4-Hydroxy-2-oxoglutarate. D-Aspartate + (4R)-4-Hydroxy-2-oxoglutarate <=> Oxaloacetate + L-erythro-4-Hydroxyglutamate (R05053, EC 2.6.1.21). Catalysed by D-alanine transaminase: S101395_03794.
* L-1-Pyrroline-3-hydroxy-5-carboxylate => L-erythro-4-Hydroxyglutamate. L-1-Pyrroline-3-hydroxy-5-carboxylate + NAD+ + 2 H2O <=> L-erythro-4-Hydroxyglutamate + NADH + H+ (R04444, EC 1.2.1.88). Catalysed by 1-pyrroline-5-carboxylate dehydrogenase: S101395_04664.
* L-1-Pyrroline-3-hydroxy-5-carboxylate => L-erythro-4-Hydroxyglutamate. L-1-Pyrroline-3-hydroxy-5-carboxylate + NADP+ + 2 H2O <=> L-erythro-4-Hydroxyglutamate + NADPH + H+ (R04445, EC 1.2.1.88). Catalysed by 1-pyrroline-5-carboxylate dehydrogenase: S101395_04664.

## Other genes on the map
* aofH (S101395_02976): Monoamine oxidase [K03334; EC 1.4.3.2]

## Modules complete in this genome
* Polyamine biosynthesis, arginine => agmatine => putrescine => spermidine (M00133)
* Proline biosynthesis, glutamate => proline (M00015)
* Proline degradation, proline => glutamate (M00970)
* Proline metabolism (M00972)
